L-arginine biosynthesis in Kribbella solani

Class: Amino-acid biosynthesis. Proteins placed by automatic annotation (unreviewed entries).

Sub-pathway: N(2)-acetyl-L-ornithine from L-glutamate
Step 1 of 4: amino-acid N-acetyltransferase (EC 2.3.1.1); glutamate N-acetyltransferase (EC 2.3.1.35). Genes: argJ (HDA44_007300, A0A841E0I9)
  L-glutamate + acetyl-CoA = N-acetyl-L-glutamate + CoA + H(+) [RHEA:24292]
  N(2)-acetyl-L-ornithine + L-glutamate = N-acetyl-L-glutamate + L-ornithine [RHEA:15349]
Step 2 of 4: acetylglutamate kinase (EC 2.7.2.8). Genes: argB (HDA44_007301, A0A841E4V8)
  N-acetyl-L-glutamate + ATP = N-acetyl-L-glutamyl 5-phosphate + ADP [RHEA:14629]
Step 3 of 4: N-acetyl-gamma-glutamyl-phosphate reductase (EC 1.2.1.38). Genes: argC (HDA44_007299, A0A841E9Q4)
  N-acetyl-L-glutamate 5-semialdehyde + phosphate + NADP(+) = N-acetyl-L-glutamyl 5-phosphate + NADPH + H(+) [RHEA:21588]
Step 4 of 4: acetylornithine transaminase (EC 2.6.1.11). Genes: argD (HDA44_007302, A0A841E175)
  N(2)-acetyl-L-ornithine + 2-oxoglutarate = N-acetyl-L-glutamate 5-semialdehyde + L-glutamate [RHEA:18049]

Sub-pathway: carbamoyl phosphate from bicarbonate
Step 1 of 1: carbamoyl-phosphate synthase (glutamine-hydrolyzing) (EC 6.3.5.5). Genes: carA (HDA44_001002, A0A841DIE1)
  hydrogencarbonate + L-glutamine + 2 ATP + H2O = carbamoyl phosphate + L-glutamate + 2 ADP + phosphate + 2 H(+) [RHEA:18633]
  L-glutamine + H2O = L-glutamate + NH4(+) [RHEA:15889]
Step 1 of 1: carbamoyl-phosphate synthase (glutamine-hydrolyzing) (EC 6.3.5.5); carbamoyl-phosphate synthase (ammonia) (EC 6.3.4.16). Genes: carB (HDA44_001003, A0A841DGM6), carB (HDA44_001112, A0A841DIQ4)
  hydrogencarbonate + L-glutamine + 2 ATP + H2O = carbamoyl phosphate + L-glutamate + 2 ADP + phosphate + 2 H(+) [RHEA:18633]
  hydrogencarbonate + NH4(+) + 2 ATP = carbamoyl phosphate + 2 ADP + phosphate + 2 H(+) [RHEA:18029]

Sub-pathway: L-arginine from L-ornithine and carbamoyl phosphate
Step 2 of 3: argininosuccinate synthase (EC 6.3.4.5). Genes: argG (HDA44_002298, A0A841DRK4)
  L-citrulline + L-aspartate + ATP = 2-(N(omega)-L-arginino)succinate + AMP + diphosphate + H(+) [RHEA:10932]
Step 3 of 3: argininosuccinate lyase (EC 4.3.2.1). Genes: argH (HDA44_007305, A0A841DXQ8)
  2-(N(omega)-L-arginino)succinate = fumarate + L-arginine [RHEA:24020]

Not placed at a step:
Other members. Genes: argR (HDA44_007304, A0A841DZI0)
